Lipoprotein biosynthesis (signal peptide cleavage) in Prevotella multiformis DSM 16608

Class: Protein modification. Proteins placed by automatic annotation (unreviewed entries).

Other members. Genes: lspA (HMPREF9141_2748, F0FAY1)
